Pathway: Autophagy - other - Megalopta genalis
KEGG pathway mgen04136
Organism: Megalopta genalis (Eukaryotes > Animals > Insects > Hymenoptera)
Genes are placed on KEGG's reference pathway by orthology. The organism may not use every step.
Class: Cellular Processes > Transport and catabolism

Autophagy is a degradative pathway for the removal of cytoplasmic materials in eukaryotic cells, and is characterized by the formation of a double-membrane structure called the autophagosome, either in a housekeeping capacity or during stress and senescence. The process of autophagy could be divided into several stages: induction, vesicle nucleation, elongation and closure, and fusion and digestion. Most essential autophagic machineries are conserved throughout eukaryotes (see map04140 for animals and map04138 for fungi). This map is for other eukaryotes including plants and protists, where autophagy related genes (ATGs) play similar roles in the life cycle. However, autophagy has been relatively less studied in lower eukaryotes.

Interactions and regulation (reference wiring, genes placed by orthology):
- raptor binds Tor.
- Tor binds Lst8.
- The complex of raptor + Tor + Lst8 inhibits the complex of Atg1 + Atg13 + Atg101 by phosphorylation.
- The complex of raptor + Tor + Lst8 activates Tap42.
- Tap42 activates mts.
- mts inhibits the complex of Atg1 + Atg13 + Atg101 by dephosphorylation.
- Atg1 activates Atg13.
- Atg13 binds Atg101.
- Pi3K59F activates 1-Phosphatidyl-D-myo-inositol by phosphorylation.
- Atg10 activates Atg12.
- Atg5 binds Atg12.
- 117219214 [ATG16L1] binds the complex of Atg12 + Atg5.
- The complex of 117219214 [ATG16L1] + Atg12 + Atg5 indirectly activates Atg8a.
- The complex of 117219214 [ATG16L1] + Atg12 + Atg5 activates Atg3.
- Atg3 activates Atg8a.
- Atg4a/Atg4b activates Atg8a.
- Atg4a/Atg4b inhibits the complex of Atg8a + Phosphatidylethanolamine.
- Atg7 activates Atg12 and Atg8a.

Genes:
- raptor (117225495): regulatory-associated protein of mTOR isoform X1 [K07204]
- Tor (117230032): serine/threonine-protein kinase mTOR [K07203; EC 2.7.11.1]
- Lst8 (117221356): target of rapamycin complex subunit lst8 [K08266]
- Atg1 (117218126): serine/threonine-protein kinase unc-51 isoform X1 [K08269; EC 2.7.11.1]
- Atg13 (117222970): autophagy-related protein 13 homolog isoform X1 [K08331]
- Atg101 (117223404): autophagy-related protein 101 [K19730]
- Tap42 (117223301): immunoglobulin-binding protein 1b [K17606]
- mts (117224582): serine/threonine-protein phosphatase 2A catalytic subunit alpha isoform [K04382; EC 3.1.3.16]
- Atg9 (117220947): autophagy-related protein 9A isoform X1 [K17907]
- Atg2 (117227845): autophagy-related protein 2 homolog B isoform X1 [K17906]
- Atg18a (117224247): WD repeat domain phosphoinositide-interacting protein 2-like isoform X1 [K17908]
- Atg6 (117227335): beclin-1-like protein isoform X1 [K08334]
- Pi3K59F (117219007): phosphatidylinositol 3-kinase catalytic subunit type 3 [K00914; EC 2.7.1.137]
- Vps15 (117229266): phosphoinositide 3-kinase regulatory subunit 4 [K08333; EC 2.7.11.1]
- Atg12 (117225969): autophagy protein 12-like isoform X1 [K08336]
- Atg5 (117218081): autophagy protein 5 [K08339]
- 117219214: autophagy-related protein 16-1-like isoform X1 [K17890]
- Atg7 (117226785): ubiquitin-like modifier-activating enzyme atg7 isoform X1 [K08337]
- Atg10 (117229878): ubiquitin-like-conjugating enzyme ATG10 [K17888]
- Atg3 (117228496): ubiquitin-like-conjugating enzyme ATG3 [K08343]
- Atg8a (117226253): gamma-aminobutyric acid receptor-associated protein [K08341]
- Atg4a (117221668): cysteine protease ATG4B isoform X1 [K08342; EC 3.4.22.-]
- Atg4b (117229923): cysteine protease ATG4C isoform X1 [K08342; EC 3.4.22.-]
